EMBL GEMs Zooshikella ganghwensis DSM 15267: Exchange and demand reactions
Organism: Zooshikella ganghwensis DSM 15267
180 reactions.

Boundary reactions, extracellular space, both ways: D-Glucose; H2O; 1,4-alpha-D-glucan; 2',3'-Cyclic AMP; 2',3'-Cyclic CMP; 2',3'-Cyclic GMP; 2',3'-Cyclic UMP; H+; 2 Hydroxymethyl phenol; 3,4-Dihydroxybenzoate; L-Leucine; 3 Hydroxyphenylacetic acid; 3-Methylbutanoic acid; 3-Oxoadipate; 4-Hydroxybenzaldehyde; L-Alanine; 4-Hydroxy-L-threonine; Chloride; Dextrin; 4-Aminobutanoate; Acetoacetate; Acetaldehyde; N-Acetyl-D-galactosamine 1-phosphate; N-Acetyl-D-glucosamine; Acetate; Choline; Phosphate; Adenosine; Inosine; Ammonium; Adenine; L-Malate; L-Asparagine; D-Alanine; L-Glutamine; Glycine; L-Serine; L-Arginine; AMP; Maltose; Maltotriose; D Arabinose; Fe3+; Arbutin; L-Lysine; L-Aspartate; Arsenite; Arsenate; Potassium; L-Proline; Cellobiose; Methanol; Alpha Methyl D glucoside; Beta Methylglucoside; Butyrate (n-C4:0); Benzaldehyde; Calcium; Citrate; Magnesium; Mn2+; Co2+; Zinc; Succinate; Formate; Cold adapted KDO(2)-lipid (A); CMP; CO2; Core oligosaccharide lipid A; Cu2+; Cu+; O2; L-Glutamate; Cytidine; Deoxyadenosine; DAMP; Decanoate (n-C10:0); DCMP; Deoxycytidine; DGMP; DIMP; D-Lactate; DTMP; DUMP; Deoxyuridine; Ethanolamine; Ethanol; H2; Fe2+; Enterochelin; Formamide; D-Fructose; D-Glucose 1-phosphate; Sn-Glycero-3-phosphoethanolamine; Alpha-D-Galactose 1-phosphate; Reduced glutathione; D-Gluconate; D-Glucuronate; D-Glyceraldehyde; Glycine betaine; Glycolate; Glycogen; Glycerol; GMP; Guanosine; Oxidized glutathione; Hydrogen peroxide; Guanine; Hydrogen sulfide; L-Histidine; 4-Hydroxyphenylacetate; Hydroquinone; Hypoxanthine; Taurine; Isobutyrate; L-Isoleucine; IMP; Myo-Inositol; L-alanine-L-glutamate; KDO(2)-lipid (A); L-Lactate; Maltoheptaose; Maltohexaose; Maltopentaose; Maltotetraose; D-Mannose 6-phosphate; Melibiose; L-Methionine; Molybdate; Nitrous oxide; Nitrogen; Nitrite; Nitrate; Nitric oxide; Uridine; Undecaprenyl diphosphate galactose-rhamnose-mannose-abequose-acetyl; Octanoate (n-C8:0); Phenylacetic acid; Propionate (n-C3:0); 1-Propanol; L-Prolinylglycine; Putrescine; Pyruvate; UDPglucose; Sulfate; L-Tyrosine; L-Valine; Raffinose; Spermidine; UDPgalactose; Urea.

Boundary reactions, extracellular space, both ways: D-Ribose; Salmochelin-S4-Fe-III; Salmochelin-S4; Salicin; D-Sorbitol; Sulfur; Sucrose; Tetrathionate; Thymidine; Toluene; Trehalose; Thiosulfate; UDP-N-acetyl-D-glucosamine; UDP-N-acetyl-D-galactosamine; UDP-D-glucuronate; Xanthine; Xanthosine 5'-phosphate; Xanthosine; Xylan (12 backbone units, 3 glcur side chain); Xylan (4 backbone units, 1 glcur side chain); Xylan (8 backbone units, 2 glcur side chain); D-Xylose.

Boundary reactions, cytosol, leaves the system: 2-Octaprenyl-6-hydroxyphenol; P-Cresol; 4-Hydroxy-benzyl alcohol; 5'-deoxyribose; Bis-molybdopterin guanine dinucleotide; Heme O; Lipoate (protein bound); Siroheme.